One subsystem of EMBL GEMs Acinetobacter towneri DSM 14962 CIP 107472, a genome-scale metabolic model of Acinetobacter towneri DSM 14962 CIP 107472: 16 reactions and 15 genes.
The model file names no subsystems; reactions are grouped by the subsystem or pathway that their identifiers have in BiGG, VMH, KEGG or MetaCyc, so a group may be only a fragment of its pathway.

- L-Cystathionine + H2O => L-Homocysteine + Ammonium + Pyruvate in the cytosol. Cystathionine b-lyase (EC 4.4.1.8), encoded by WP_004974695.1.
- S-Adenosyl-L-homocysteine + H2O <=> Adenosine + L-Homocysteine in the cytosol. Adenosylhomocysteinase (EC 3.3.1.1), encoded by ahcY [WP_004972762_1].
- L-Homocysteine + S-Methyl-L-methionine => H+ + 2 L-Methionine in the cytosol. Homocysteine Methyltransferase (EC 2.1.1.10), no gene assigned.
- ATP + H2O + L-Methionine => S-Adenosyl-L-methionine + Phosphate + Diphosphate in the cytosol. Methionine adenosyltransferase (EC 2.5.1.6), encoded by WP_004976883.1.
- S-Adenosyl-L-methionine + Cytosine <=> S-Adenosyl-L-homocysteine + H+ + 5-Methylcytosine in the cytosol. Cytosine 5 methyltransferase (EC 2.1.1.37), encoded by WP_004977123.1.
- S-Adenosyl-L-homocysteine + H2O => Adenine + S-Ribosyl-L-homocysteine in the cytosol. S-adenosylhomocysteine nucleosidase (EC 3.2.2.9), encoded by WP_004974047.1.
- H2O + L-Methionine => 2-Oxobutanoate + Ammonium + Methanethiol in the cytosol. Methionine g lyase (EC 4.4.1.11), encoded by WP_004976624.1.
- Hydrogen peroxide + L-Methionine => H2O + L-Methionine Sulfoxide in the cytosol. Methionine oxidation (spontaneous), spontaneous (no gene).
- L-Methionine Sulfoxide + Reduced thioredoxin => H2O + L-Methionine + Oxidized thioredoxin in the cytosol. L-methionine-S-oxide reductase (EC 1.8.4.14), encoded by WP_004974785.1 or (WP_004974785.1 and trxA [WP_004975164_1]) or (WP_004974785.1 and WP_004976231.1) or (WP_004974785.1 and WP_004977299.1).
- Hydrogen peroxide + L-Methionine => H2O + L-methionine-R-sulfoxide in the cytosol. Methionine oxidation 2 (spontaneous), spontaneous (no gene).
- L-methionine-R-sulfoxide + Reduced thioredoxin => H2O + L-Methionine + Oxidized thioredoxin in the cytosol. L-methionine-R-sulfoxide reductase (EC 1.8.4.14), encoded by (trxA [WP_004975164_1] and WP_026438319.1) or (WP_004976231.1 and WP_026438319.1) or (WP_004977299.1 and WP_026438319.1).
- 5-Methyltetrahydrofolate + L-Homocysteine => H+ + L-Methionine + 5,6,7,8-Tetrahydrofolate in the cytosol. Methionine synthase (EC 2.1.1.13), encoded by WP_004972050.1.
- 5-Methyltetrahydrofolate + L-Homocysteine => L-Methionine + 5,6,7,8-Tetrahydrofolate in the cytosol. METS (EC 2.1.1.13), encoded by WP_004972050.1.
- Acetyl-CoA + L-Homoserine <=> CoA + O Acetyl L homoserine in the cytosol. Homoserine O trans acetylase (EC 2.3.1.31), encoded by metW [WP_004974832_1] and WP_004974835.1.
- Hydrogen sulfide + O Acetyl L homoserine => Acetate + H+ + L-Homocysteine in the cytosol. O acetylhomoserine  thiol  lyase (EC 2.5.1.49), encoded by J4G44_RS01555 [WP_004974425_1].
- L-Homoserine + Succinyl-CoA => CoA + O-Succinyl-L-homoserine in the cytosol. Homoserine O-succinyltransferase (EC 2.3.1.46), no gene assigned.

Genes: ahcY, WP_004974047.1, J4G44_RS01555, WP_004974695.1, WP_004977123.1, metW, WP_004974835.1, WP_004976883.1, WP_004976624.1, WP_004972050.1, WP_004974785.1, trxA, WP_004976231.1, WP_004977299.1, WP_026438319.1

Subsystem: Methionine Metabolism